C5-Branched dibasic acid metabolism - Dickeya aquatica
KEGG pathway daq00660
Organism: Dickeya aquatica (Prokaryotes > Bacteria > Enterobacteria > Dickeya)
Derived from the reference map by orthology, which does not show that the pathway is active here.
Class: Metabolism > Carbohydrate metabolism

Isoleucine biosynthesis, pyruvate => 2-oxobutanoate (module M00535, partly present):
(1) Pyruvate => (R)-2-Methylmalate. Reaction R07399. No gene is listed for this step.
(2) (R)-2-Methylmalate <=> 2-Methylmaleate. (R)-2-Methylmalate <=> 2-Methylmaleate + H2O (R03896, EC 4.2.1.35). Catalysed by 3-isopropylmalate/(R)-2-methylmalate dehydratase large subunit: leuC (DAQ1742_03837); 3-isopropylmalate/(R)-2-methylmalate dehydratase small subunit: leuD (DAQ1742_03838).
(3) 2-Methylmaleate <=> D-erythro-3-Methylmalate. 2-Methylmaleate + H2O <=> D-erythro-3-Methylmalate (R03898, EC 4.2.1.35). Catalysed by 3-isopropylmalate/(R)-2-methylmalate dehydratase large subunit: leuC; 3-isopropylmalate/(R)-2-methylmalate dehydratase small subunit: leuD.
(4) D-erythro-3-Methylmalate <=> 2-Oxobutanoate. 2-Oxobutanoate + CO2 + NADH + H+ <=> D-erythro-3-Methylmalate + NAD+ (R00994, EC 1.1.1.85). Catalysed by 3-isopropylmalate dehydrogenase: leuB (DAQ1742_03836).

Further reactions:
Pyruvate => (S)-2-Acetolactate. (S)-2-Acetolactate + CO2 <=> 2 Pyruvate (R00226, EC 2.2.1.6). Catalysed by acetolactate synthase I/II/III large subunit: budB (DAQ1742_00733), ilvI (DAQ1742_03832), ilvB (DAQ1742_03849), ilvG (DAQ1742_04267); acetolactate synthase I/III small subunit: ilvH (DAQ1742_03831), ilvN (DAQ1742_03850); acetolactate synthase II small subunit: ilvM (DAQ1742_04266).
(S)-2-Acetolactate => (R)-Acetoin. (S)-2-Acetolactate <=> (R)-Acetoin + CO2 (R02948, EC 4.1.1.5). Catalysed by acetolactate decarboxylase: budA (DAQ1742_00732).
Itaconate <=> Itaconyl-CoA. ATP + Itaconate + CoA <=> ADP + Orthophosphate + Itaconyl-CoA (R02404, EC 6.2.1.5). Catalysed by succinyl-CoA synthetase alpha subunit: sucD (DAQ1742_02981); succinyl-CoA synthetase beta subunit: sucC (DAQ1742_02982).

Compounds on the reference map, across all species:
Pyruvate; Acetyl-CoA; L-Glutamate; 2-Oxoglutarate; Acetate; Glyoxylate; Propanoyl-CoA; 2-Oxobutanoate; cis-Aconitate; Itaconate; Itaconyl-CoA; 4-Methylene-L-glutamate; (R)-Acetoin; (3S)-Citramalyl-CoA; 4-Methylene-L-glutamine; Mesaconate; 2-Methylmaleate; trans-Aconitate; (R)-2-Methylmalate; (S)-2-Methylmalate; 2-Hydroxyglutarate; Propanoyl phosphate; L-threo-3-Methylaspartate; (S)-2-Acetolactate; L-erythro-3-Methylmalyl-CoA; 2-Methylfumaryl-CoA; L-threo-3-Methylmalate; Methyloxaloacetate; D-threo-3-Methylmalate; D-erythro-3-Methylmalate; Parapyruvate; 4-Hydroxy-4-methylglutamate; 4-Methylene-2-oxoglutarate; 4-Methyl-L-glutamate; 2-Hydroxyparaconate

Related pathways:
Glycolysis / Gluconeogenesis; Citrate cycle (TCA cycle); Alanine, aspartate and glutamate metabolism; Valine, leucine and isoleucine biosynthesis; Pyruvate metabolism; Propanoate metabolism; Nicotinate and nicotinamide metabolism
